UMP biosynthesis via salvage pathway in Parabacteroides distasonis ATCC 8503

Class: Pyrimidine metabolism. Proteins placed by automatic annotation (unreviewed entries).

Sub-pathway: UMP from uridine
Step 1 of 1: uridine/cytidine kinase (EC 2.7.1.48). Genes: udk (BDI_0815, A6LA71)
  uridine + ATP = UMP + ADP + H(+) [RHEA:16825]
  cytidine + ATP = CMP + ADP + H(+) [RHEA:24674]
